AMP biosynthesis via salvage pathway in Herbinix luporum

Class: Purine metabolism. Proteins placed by automatic annotation (unreviewed entries).

Sub-pathway: AMP from ADP
Step 1 of 1: adenylate kinase (EC 2.7.4.3). Genes: adk (SD1D_0338, A0A0K8J2M8)
  AMP + ATP = 2 ADP [RHEA:12973]

Sub-pathway: AMP from adenine
Step 1 of 1: adenine phosphoribosyltransferase (EC 2.4.2.7). Genes: apt (SD1D_0494, A0A0K8J330)
  AMP + diphosphate = 5-phospho-alpha-D-ribose 1-diphosphate + adenine [RHEA:16609]
